Organism: Capsella grandiflora
Source: CgrandifloraCyc enzyme list, placed on PMN pathways by enzyme name (computationally predicted pathway/genome database)

Reaction steps:
1. stachyose + H2O => raffinose + α-D-galactopyranose (EC 3.2.1.22)
   no enzyme is linked to this step in the database
2. raffinose + H2O => α-D-galactopyranose + sucrose (EC 3.2.1)
   no enzyme is linked to this step in the database
3. α-D-galactopyranose + ATP => H+ + α-D-galactose 1-phosphate + ADP (EC 2.7.1.6)
   enzyme: galactokinase, encoded by Cagra.0133s0005
   follows step 4
4. H+ + α-D-galactose 1-phosphate + UTP => UDP-α-D-galactose + diphosphate (EC 2.7.7.10, 2.7.7.64)
   enzyme: UDP-galactose pyrophosphorylase, encoded by Cagra.0906s0015, Cagra.0084s0005
   follows step 5
5. UDP-α-D-galactose <=> UDP-α-D-glucose (EC 5.1.3.2)
   enzyme: UDP-glucose 4-epimerase, encoded by Cagra.0133s0005, Cagra.0568s0196, Cagra.9501s0004, Cagra.1255s0005, Cagra.1226s0057, Cagra.9568s0013
6. UDP-α-D-glucose + α-D-galactose 1-phosphate => UDP-α-D-galactose + α-D-glucopyranose 1-phosphate (EC 2.7.7.12)
   no enzyme is linked to this step in the database
   follows step 3
7. α-D-glucopyranose 1-phosphate + UTP + H+ <=> UDP-α-D-glucose + diphosphate (EC 2.7.7.64, 2.7.7.9)
   no enzyme is linked to this step in the database
   follows step 5, 3

Genes (8): Cagra.0133s0005, Cagra.0906s0015, Cagra.0084s0005, Cagra.0568s0196, Cagra.9501s0004, Cagra.1255s0005, Cagra.1226s0057, Cagra.9568s0013

Pathway name: stachyose degradation

Identifier: PWY-6527
Pathway class: Sugar Degradation
Evidence in the reference record: computational

Summary (from the reference record of this pathway):
Translocation of raffinose and stachyose is pronounced in members of the Cucurbitaceae family. One of the photosynthetic products in Cucurbitaceae is translocated as raffinose and stachyose [PMID 12943544]. Galactose metabolism in fruits is poorly understood as compared to sucrose metabolism, Cucurbitaceae plants are excellent models to elucidate the various pathways of galactose metabolism, particularly those involved in fruit ripening [PMID 16829585]. This pathway describes the degradation of stachyose and raffinose and recruitment of α-D-galactose into the fruit sink where a series of enzymes phosphorylate them. Free galactose is not present in the sink tissues. The raffinose and stachyose oligosaccharides are first subjected to α-galactosidase activity, which release free galactose into the sink tissue. The pathway begins by the hydrolytic removal of α-D-galactose and is translocated into the fruit sink [PMID 16662141].
